Thiamine diphosphate biosynthesis in Oceanobacillus halophilus

Class: Cofactor biosynthesis. Proteins placed by automatic annotation (unreviewed entries).

Sub-pathway: 4-methyl-5-(2-phosphoethyl)-thiazole from 5-(2-hydroxyethyl)-4-methylthiazole
Step 1 of 1: hydroxyethylthiazole kinase (EC 2.7.1.50). Genes: thiM (D8M06_10760, A0A495A2T7)
  5-(2-hydroxyethyl)-4-methylthiazole + ATP = 4-methyl-5-(2-phosphooxyethyl)-thiazole + ADP + H(+) [RHEA:24212]

Sub-pathway: thiamine phosphate from 4-amino-2-methyl-5-diphosphomethylpyrimidine and 4-methyl-5-(2-phosphoethyl)-thiazole
Step 1 of 1: thiamine phosphate synthase (EC 2.5.1.3). Genes: thiE (D8M06_10765, A0A495A4M2)
  2-[(2R,5Z)-2-carboxy-4-methylthiazol-5(2H)-ylidene]ethyl phosphate + 4-amino-2-methyl-5-(diphosphooxymethyl)pyrimidine + 2 H(+) = thiamine phosphate + CO2 + diphosphate [RHEA:47844]
  4-methyl-5-(2-phosphooxyethyl)-thiazole + 4-amino-2-methyl-5-(diphosphooxymethyl)pyrimidine + H(+) = thiamine phosphate + diphosphate [RHEA:22328]
  2-(2-carboxy-4-methylthiazol-5-yl)ethyl phosphate + 4-amino-2-methyl-5-(diphosphooxymethyl)pyrimidine + 2 H(+) = thiamine phosphate + CO2 + diphosphate [RHEA:47848]

Sub-pathway: thiamine diphosphate from thiamine phosphate
Step 1 of 1: thiamine-phosphate kinase (EC 2.7.4.16). Genes: thiL (D8M06_18925, A0A494ZRI1)
  thiamine phosphate + ATP = thiamine diphosphate + ADP [RHEA:15913]

Not placed at a step:
Member: tRNA uracil 4-sulfurtransferase (EC 2.8.1.4). Genes: thiI (D8M06_15740, A0A494ZVJ3)
  [ThiI sulfur-carrier protein]-S-sulfanyl-L-cysteine + a uridine in tRNA + 2 reduced [2Fe-2S]-[ferredoxin] + ATP + H(+) = [ThiI sulfur-carrier protein]-L-cysteine + a 4-thiouridine in tRNA + 2 oxidized [2Fe-2S]-[ferredoxin] + AMP + diphosphate [RHEA:24176]
  [ThiS sulfur-carrier protein]-C-terminal Gly-Gly-AMP + S-sulfanyl-L-cysteinyl-[cysteine desulfurase] + AH2 = [ThiS sulfur-carrier protein]-C-terminal-Gly-aminoethanethioate + L-cysteinyl-[cysteine desulfurase] + A + AMP + 2 H(+) [RHEA:43340]
Member: aminopyrimidine aminohydrolase (EC 3.5.99.2). Genes: tenA (D8M06_10750, A0A495A1K3)
  4-amino-5-aminomethyl-2-methylpyrimidine + H2O = 4-amino-5-hydroxymethyl-2-methylpyrimidine + NH4(+) [RHEA:31799]
  thiamine + H2O = 5-(2-hydroxyethyl)-4-methylthiazole + 4-amino-5-hydroxymethyl-2-methylpyrimidine + H(+) [RHEA:17509]
